RNA processing > pre-mRNA splicing > spliceosome assembly and disassembly > RNA helicase activities > RNA helicase (Prp28)
Brassica oleracea, MapMan bin assignment (PLAZA 5.0)

Identifier: 16.2.7.1.3
Parent bin: RNA processing > pre-mRNA splicing > spliceosome assembly and disassembly > RNA helicase activities

Genes assigned to this bin (2):
- BolC3t14585H
- BolC4t27797H
